Pyrimidine degradation in Ligilactobacillus salivarius

Genome GCF_900094615.1 (Bacilli); 4 of 7 orthologous groups present.

- SsuD, Pyrimidine monooxygenase RutA (COG2141; EC 1.14.99.46): BQ1177_RS02920 (WP_172824468.1, 354 aa)
  (1) uracil + FMNH2 + NADH + O2 = (Z)-3-ureidoacrylate + FMN + NAD(+) + H2O + H(+). (2) thymine + FMNH2 + NADH + O2 = (Z)-2-methylureidoacrylate + FMN + NAD(+) + H2O + H(+)
- PncA, Ureidoacrylate amidohydrolase (COG1335; EC 3.5.1.110): BQ1177_RS02945 (WP_014568719.1, 182 aa)
  (1) (Z)-3-ureidoacrylate + H2O + H(+) = (Z)-3-aminoacrylate + NH4(+) + CO2. (2) (Z)-2-methylureidoacrylate + H2O + H(+) = (Z)-2-methylaminoacrylate + NH4(+) + CO2
- NfnB, Malonic semialdehyde reductase (COG0778; EC 1.1.1.298): BQ1177_RS02385 (WP_011476314.1, 252 aa), BQ1177_RS04075 (WP_087118476.1, 252 aa), BQ1177_RS04955 (WP_087118518.1, 214 aa)
  3-hydroxypropanoate + NADP(+) = 3-oxopropanoate + NADPH + H(+)
- UraA, Xanthine/uracil permease (COG2233): BQ1177_RS01975 (WP_081512546.1, 444 aa), BQ1177_RS08305 (WP_087118678.1, 435 aa)
Not found in this genome: RidA (COG0251), YdfG (COG4221), RutF (COG1853)
